Cationic antimicrobial peptide (CAMP) resistance - Zymomonas mobilis subsp. mobilis CP4 = NRRL B-14023
KEGG pathway zmi01503
Organism: Zymomonas mobilis subsp. mobilis CP4 = NRRL B-14023 (Prokaryotes > Bacteria > Alphaproteobacteria > Zymomonas)
Genes are placed on KEGG's reference pathway by orthology. The organism may not use every step.
Class: Human Diseases > Drug resistance: antimicrobial

Cationic antimicrobial peptides (CAMPs) play an important role in host defense against microbial infection and are key components of the innate immune response. These are found among all classes of life ranging from prokaryotes to humans. In addition to the natural peptides, thousands of synthetic variants have been produced. CAMPs weaken the integrity of the bacterial inner and outer membranes and subsequently kill bacterial cells. On the other hand, bacteria have developed a number of mechanisms against CAMPs. These resistance mechanisms include decreased affinity to CAMPs by substitution of anionic cell surface constituents with cationic molecules; biosynthesis and crosslinking of cell envelope components; external trapping mechanisms that bind or neutralize the CAMPs by direct secretion of proteins, or the release of CAMPs binding molecules from the host cell surface; membrane efflux pumps; and production of peptidases.

Interactions and regulation (reference wiring, genes placed by orthology)
* Key: -> activation, -| inhibition, => induced expression, =| repressed expression, --- binding, -+- dissociation, ..> indirect effect, -/- lost interaction, ... state change.
* ZCP4_0525 [acrA]/ZCP4_0972 [acrA] --- ZCP4_0526 [acrB]/ZCP4_0971 [acrB]

Genes
* ZCP4_1050: N-acetylmuramoyl-L-alanine amidase [K01448; EC 3.5.1.28]
* ZCP4_1013: periplasmic serine protease, Do/DeqQ family [K04771; EC 3.4.21.107]
* ZCP4_0525: RND family efflux transporter, MFP subunit [K03585]
* ZCP4_0972: RND family efflux transporter, MFP subunit [K03585]
* ZCP4_0526: cation/multidrug efflux pump [K18138]
* ZCP4_0971: hydrophobe/amphiphile efflux-1 (HAE1) family transporter [K18138]
